# Inositol phosphate metabolism - Gimesia benthica
KEGG pathway gim00562
Organism: Gimesia benthica (Prokaryotes > Bacteria > Planctomycetota > Gimesia)
The steps and any description are KEGG's general ones. This genome's genes are matched to them by orthology.
Class: Metabolism > Carbohydrate metabolism

## Reactions
- 1D-myo-Inositol 3-phosphate => myo-Inositol. 1D-myo-Inositol 3-phosphate + H2O <=> myo-Inositol + Orthophosphate (R01187, EC 3.1.3.25). Catalysed by myo-inositol-1(or 4)-monophosphatase: F1728_09135.
- Inositol 1-phosphate => myo-Inositol. Inositol 1-phosphate + H2O <=> myo-Inositol + Orthophosphate (R01185, EC 3.1.3.25). Catalysed by myo-inositol-1(or 4)-monophosphatase: F1728_09135.
- myo-Inositol <=> 2,4,6/3,5-Pentahydroxycyclohexanone. myo-Inositol + NAD+ <=> 2,4,6/3,5-Pentahydroxycyclohexanone + NADH + H+ (R01183, EC 1.1.1.18). Catalysed by myo-inositol 2-dehydrogenase / D-chiro-inositol 1-dehydrogenase: F1728_21700, F1728_28710.
- Glycerone phosphate => D-Glyceraldehyde 3-phosphate. D-Glyceraldehyde 3-phosphate <=> Glycerone phosphate (R01015, EC 5.3.1.1). Catalysed by triosephosphate isomerase (TIM): F1728_03920.
- myo-Inositol 4-phosphate => myo-Inositol. myo-Inositol 4-phosphate + H2O <=> myo-Inositol + Orthophosphate (R01186, EC 3.1.3.25). Catalysed by myo-inositol-1(or 4)-monophosphatase: F1728_09135.
- D-Glucose 6-phosphate <=> 1D-myo-Inositol 3-phosphate (R07324, EC 5.5.1.4). Catalysed by myo-inositol-1-phosphate synthase: F1728_10315.
- 1D-chiro-Inositol <=> 1-Keto-D-chiro-inositol. 1D-chiro-Inositol + NAD+ <=> 1-Keto-D-chiro-inositol + NADH + H+ (R09951, EC 1.1.1.369). Catalysed by myo-inositol 2-dehydrogenase / D-chiro-inositol 1-dehydrogenase: F1728_21700, F1728_28710.
- 1-Keto-D-chiro-inositol <=> 2,4,6/3,5-Pentahydroxycyclohexanone (R09952, EC 5.3.99.11). Catalysed by 2-keto-myo-inositol isomerase: F1728_22280, F1728_14800.
